MapMan bin: RNA processing > pre-mRNA splicing > U2-type-intron-specific major spliceosome > U2 small nuclear ribonucleoprotein particle (snRNP) > U2AF pre-RNA splicing auxiliary factor heterodimer > large subunit U2AF2/U2AF65
Species: Dioscorea dumetorum
Database: MapMan bin assignment (PLAZA 5.0)
Identifier: 16.2.1.2.11.2
Parent bin: RNA processing > pre-mRNA splicing > U2-type-intron-specific major spliceosome > U2 small nuclear ribonucleoprotein particle (snRNP) > U2AF pre-RNA splicing auxiliary factor heterodimer

Genes assigned to this bin (1):
- DDU693G0691
